A KEGG organism pathway
Organism: Carlito syrichta (Philippine tarsier) (Eukaryotes > Animals > Mammals > Primates)
The steps and any description are KEGG's general ones. This genome's genes are matched to them by orthology.

[Genes]
* MCM5 (103252074): DNA replication licensing factor MCM5 [K02209; EC 5.6.2.3]
* MCM7 (103275794): DNA replication licensing factor MCM7 [K02210; EC 5.6.2.3]
* MCM4 (103262605): DNA replication licensing factor MCM4 [K02212; EC 5.6.2.3]
* POLA1 (103268267): DNA polymerase alpha catalytic subunit [K02320; EC 2.7.7.7]
* POLE (103255388): DNA polymerase epsilon catalytic subunit A isoform X1 [K02324; EC 2.7.7.7]
* POLE2 (103271366): DNA polymerase epsilon subunit 2 [K02325; EC 2.7.7.7]
* POLE3 (103259666): DNA polymerase epsilon subunit 3 [K02326; EC 2.7.7.7]
* POLD1 (103265936): DNA polymerase delta catalytic subunit isoform X1 [K02327; EC 2.7.7.7]
* POLD2 (103259591): DNA polymerase delta subunit 2 [K02328]
* MCM2 (103259186): DNA replication licensing factor MCM2 isoform X1 [K02540; EC 5.6.2.3]
* MCM3 (103254504): DNA replication licensing factor MCM3 [K02541; EC 5.6.2.3]
* MCM6 (103263114): DNA replication licensing factor MCM6 [K02542; EC 5.6.2.3]
* PRIM1 (103275149): DNA primase small subunit [K02684; EC 2.7.7.102]
* PRIM2 (103270597): DNA primase large subunit [K02685]
* SSBP1 (103252484): single-stranded DNA-binding protein, mitochondrial [K03111]
* RNASEH1 (103264005): ribonuclease H1 isoform X1 [K03469; EC 3.1.26.4]
* POLD3 (103259828): DNA polymerase delta subunit 3 isoform X1 [K03504]
* POLD4 (103250205): DNA polymerase delta subunit 4 [K03505]
* POLE4 (103253896): DNA polymerase epsilon subunit 4 [K03506; EC 2.7.7.7]
* FEN1 (103253949): flap endonuclease 1 [K04799; EC 3.1.-.-]
* 103262609: LOW QUALITY PROTEIN: proliferating cell nuclear antigen-like [K04802]
* PCNA (103265090): proliferating cell nuclear antigen isoform X1 [K04802]
* RPA1 (103265766): replication protein A 70 kDa DNA-binding subunit [K07466]
* 103259831: replication protein A 32 kDa subunit [K10739]
* RPA2 (103262691): replication protein A 32 kDa subunit [K10739]
* RPA3 (103265538): replication protein A 14 kDa subunit [K10740]
* RPA4 (103266057): replication protein A 30 kDa subunit [K10741]
* DNA2 (103264598): DNA replication ATP-dependent helicase/nuclease DNA2 [K10742; EC 5.6.2.3, 3.1.-.-]
* RNASEH2A (103249403): ribonuclease H2 subunit A isoform X1 [K10743; EC 3.1.26.4]
* RNASEH2B (103273954): ribonuclease H2 subunit B [K10744]
* RNASEH2C (103264590): ribonuclease H2 subunit C [K10745]
* LIG1 (103256266): DNA ligase 1 isoform X1 [K10747; EC 6.5.1.1, 6.5.1.6, 6.5.1.7]
* RFC1 (103272293): replication factor C subunit 1 isoform X2 [K10754]
* RFC2 (103252222): replication factor C subunit 2 isoform X1 [K10755]
* RFC4 (103258702): replication factor C subunit 4 [K10755]
* RFC3 (103257704): replication factor C subunit 3 isoform X1 [K10756]
* RFC5 (103274134): replication factor C subunit 5 isoform X1 [K10756]

The pathway described above: DNA replication - Carlito syrichta (Philippine tarsier)
KEGG pathway csyr03030
Class: Genetic Information Processing > Replication and repair
